Novobiocin biosynthesis - Nguyenibacter sp. L1
KEGG pathway ngu00401
Organism: Nguyenibacter sp. L1 (Prokaryotes > Bacteria > Alphaproteobacteria > Nguyenibacter)
Projected from a reference pathway through KEGG orthologs, so not all of it need apply to this organism.
Class: Metabolism > Biosynthesis of other secondary metabolites

## Reactions
- L-Tyrosine <=> 3-(4-Hydroxyphenyl)pyruvate. L-Tyrosine + 2-Oxoglutarate <=> 3-(4-Hydroxyphenyl)pyruvate + L-Glutamate (R00734, EC 2.6.1.1, 2.6.1.9). Catalysed by aspartate aminotransferase: QN315_18175, QN315_18180, QN315_05675, QN315_09380, QN315_13630; histidinol-phosphate aminotransferase: hisC (QN315_08545), QN315_12830.
- Prephenate => 3-(4-Hydroxyphenyl)pyruvate. Prephenate + NAD+ <=> 3-(4-Hydroxyphenyl)pyruvate + CO2 + NADH + H+ (R01728, EC 1.3.1.12). Catalysed by cyclohexadieny/prephenate dehydrogenase: QN315_11470.
